L-glutamate biosynthesis via GLT pathway in Enterobius vermicularis

Class: Amino-acid biosynthesis. Proteins placed by automatic annotation (unreviewed entries).

Sub-pathway: L-glutamate from 2-oxoglutarate and L-glutamine (NAD(+) route)
Step 1 of 1: glutamate synthase (NADH) (EC 1.4.1.14). Genes: EVEC_LOCUS838 (A0A0N4UUP9)
  2 L-glutamate + NAD(+) = L-glutamine + 2-oxoglutarate + NADH + H(+) [RHEA:13753]
